Organism: Fodinibius salipaludis. Proteins placed by automatic annotation (unreviewed entries).

Sub-pathway: 2-hydroxy-3-oxobutyl phosphate from D-ribulose 5-phosphate
Step 1 of 1: 3,4-dihydroxy-2-butanone-4-phosphate synthase (EC 4.1.99.12); GTP cyclohydrolase II (EC 3.5.4.25). Genes: ribBA (CK503_05805, A0A2A2GCA2)
  D-ribulose 5-phosphate = (2S)-2-hydroxy-3-oxobutyl phosphate + formate + H(+) [RHEA:18457]
  GTP + 4 H2O = 2,5-diamino-6-hydroxy-4-(5-phosphoribosylamino)-pyrimidine + formate + 2 phosphate + 3 H(+) [RHEA:23704]

Sub-pathway: 5-amino-6-(D-ribitylamino)uracil from GTP
Step 2 of 4: diaminohydroxyphosphoribosylaminopyrimidine deaminase (EC 3.5.4.26); 5-amino-6-(5-phosphoribosylamino)uracil reductase (EC 1.1.1.193). Genes: ribD (CK503_02870, A0A2A2GE57)
  2,5-diamino-6-hydroxy-4-(5-phosphoribosylamino)-pyrimidine + H2O + H(+) = 5-amino-6-(5-phospho-D-ribosylamino)uracil + NH4(+) [RHEA:21868]
  5-amino-6-(5-phospho-D-ribitylamino)uracil + NADP(+) = 5-amino-6-(5-phospho-D-ribosylamino)uracil + NADPH + H(+) [RHEA:17845]

Sub-pathway: riboflavin from 2-hydroxy-3-oxobutyl phosphate and 5-amino-6-(D-ribitylamino)uracil
Step 1 of 2: 6,7-dimethyl-8-ribityllumazine synthase (EC 2.5.1.78). Genes: ribH (CK503_11650, A0A2A2G958)
  (2S)-2-hydroxy-3-oxobutyl phosphate + 5-amino-6-(D-ribitylamino)uracil = 6,7-dimethyl-8-(1-D-ribityl)lumazine + phosphate + 2 H2O + H(+) [RHEA:26152]

Pathway: riboflavin biosynthesis (cofactor biosynthesis) in Fodinibius salipaludis.
